Organism: Daphnia pulex. Proteins placed by automatic annotation (unreviewed entries).

Member: dihydropyrimidine dehydrogenase (NADP(+)) (EC 1.3.1.2). Genes: DAPPUDRAFT_202177 (E9HC99)
  5,6-dihydrouracil + NADP(+) = uracil + NADPH + H(+) [RHEA:18093]

Pathway: beta-alanine biosynthesis (amino-acid biosynthesis) in Daphnia pulex.
